Cell cycle organisation > cell cycle control > regulation > regulatory factor (FBL17)
Setaria viridis, MapMan bin assignment (PLAZA 5.0)

Identifier: 13.1.2.5
Parent bin: Cell cycle organisation > cell cycle control > regulation

Genes assigned to this bin (2):
- LOC117835689 (F-box/LRR-repeat protein 17)
- LOC117848248 (F-box/LRR-repeat protein 17)
